Pathway: Pentose and glucuronate interconversions - Modestobacter italicus
KEGG pathway mmar00040
Organism: Modestobacter italicus (Prokaryotes > Bacteria > Actinomycetota > Modestobacter)
Projected from a reference pathway through KEGG orthologs, so not all of it need apply to this organism.
Class: Metabolism > Carbohydrate metabolism

## Reactions
- UDP-glucose <=> UDP-glucuronate. UDP-glucose + H2O + 2 NAD+ <=> UDP-glucuronate + 2 NADH + 2 H+ (R00286, EC 1.1.1.22). Catalysed by UDPglucose 6-dehydrogenase: rkpK (MODMU_0460), rkpK (MODMU_2684).
- beta-D-Glucuronoside => D-Glucuronate. H2O + beta-D-Glucuronoside <=> D-Glucuronate + Alcohol (R01478, EC 3.2.1.31). Catalysed by beta-glucuronidase: uidA (MODMU_2198), uidA (MODMU_3019).
- Xylitol <=> D-Xylulose. Xylitol + NAD+ <=> D-Xylulose + NADH + H+ (R01896, EC 1.1.1.14). Catalysed by L-iditol 2-dehydrogenase: MODMU_2396, MODMU_2907, MODMU_5313.
- D-Xylulose <=> D-Xylulose 5-phosphate. ATP + D-Xylulose <=> ADP + D-Xylulose 5-phosphate (R01639, EC 2.7.1.17). Catalysed by xylulokinase: xylB (MODMU_3149), xylB (MODMU_4600).
- D-Glucose 1-phosphate => UDP-glucose. UTP + D-Glucose 1-phosphate <=> Diphosphate + UDP-glucose (R00289, EC 2.7.7.9). Catalysed by UTP--glucose-1-phosphate uridylyltransferase: gtaB (MODMU_0932).
- D-Glucuronate <=> D-Fructuronate (R01482, EC 5.3.1.12). Catalysed by glucuronate isomerase: uxaC (MODMU_2195), uxaC (MODMU_3045).
- D-Fructuronate <=> D-Mannonate. D-Mannonate + NAD+ <=> D-Fructuronate + NADH + H+ (R02454, EC 1.1.1.57). Catalysed by fructuronate reductase: MODMU_2194, mtlD (MODMU_3046).
- D-Galacturonate <=> D-Tagaturonate (R01983, EC 5.3.1.12). Catalysed by glucuronate isomerase: uxaC.
- L-Xylulose <=> L-Xylulose 1-phosphate. ATP + L-Xylulose <=> ADP + L-Xylulose 1-phosphate (R01902, EC 2.7.1.5). Catalysed by rhamnulokinase: rhaB (MODMU_5473), rhaB (MODMU_5483).
- L-Xylulose <=> L-Lyxose (R01906, EC 5.3.1.-). Catalysed by L-rhamnose isomerase / sugar isomerase: rhaA (MODMU_5485).
- D-Xylose <=> D-Xylulose (R01432, EC 5.3.1.5). Catalysed by xylose isomerase: xylA (MODMU_3150).
- Xylitol => D-Xylose. Xylitol + Oxygen <=> D-Xylose + Hydrogen peroxide (R07152, EC 1.1.3.41). Catalysed by alditol oxidase: MODMU_2272.
- D-Ribulose 5-phosphate <=> D-Xylulose 5-phosphate (R01529, EC 5.1.3.1). Catalysed by ribulose-phosphate 3-epimerase: rpe (MODMU_3301).
- D-Ribulose <=> D-Ribulose 5-phosphate. ATP + D-Ribulose <=> ADP + D-Ribulose 5-phosphate (R01526, EC 2.7.1.47). Catalysed by D-ribulokinase: MODMU_5480.
- L-Arabinose <=> L-Ribulose (R01761, EC 5.3.1.4). Catalysed by L-arabinose isomerase: araA (MODMU_0253).
- L-Ribulose 5-phosphate <=> D-Xylulose 5-phosphate (R05850, EC 5.1.3.4). Catalysed by L-ribulose-5-phosphate 4-epimerase: MODMU_0252.

## Compounds on the reference map, across all species
Pyruvate; 2-Oxoglutarate; UDP-glucose; D-Glucose 1-phosphate; Glycerone phosphate; Glycerol; UDP-glucuronate; D-Xylose; D-Glucuronate; D-Ribulose 5-phosphate; 2-Dehydro-3-deoxy-D-gluconate; D-Arabinose; D-Xylulose 5-phosphate; L-Arabinose; Glycolaldehyde; D-Ribulose; D-Xylulose; L-Xylulose; D-Galacturonate; Xylitol; 2,5-Dioxopentanoate; Pectate; Ribitol; D-Lyxose; D-Xylonate; L-Ribulose; D-Mannonate; L-Arabitol; D-Tagaturonate; 3-Dehydro-L-gulonate; Pectin; CDP-ribitol; L-Gulonate; D-Altronate; D-Fructuronate; D-Ribitol 5-phosphate; L-Ribulose 5-phosphate; L-Lyxose; D-Arabitol; D-Xylonolactone; Digalacturonate; L-Glyceraldehyde; D-Xylono-1,4-lactone; beta-D-Glucuronoside; L-Xylulose 5-phosphate; 2-Dehydro-3-deoxy-D-xylonate; 5-Dehydro-4-deoxy-D-glucuronate; (4S)-4,6-Dihydroxy-2,5-dioxohexanoate; (4R,5S)-4,5,6-Trihydroxy-2,3-dioxohexanoate; D-Glucuronate 1-phosphate; L-Xylonate; L-Lyxonate; 4-(4-Deoxy-alpha-D-gluc-4-enuronosyl)-D-galacturonate; L-Xylulose 1-phosphate; 3-Dehydro-L-gulonate 6-phosphate; L-Galactonate; 2-Dehydro-3-deoxy-L-galactonate; D-Ribulose 1-phosphate; 4-Deoxy-L-threo-hex-4-enopyranuronate

## Related pathways
- Glycolysis / Gluconeogenesis; Citrate cycle (TCA cycle); Pentose phosphate pathway; Galactose metabolism; Ascorbate and aldarate metabolism; Amino sugar and nucleotide sugar metabolism; Glycerolipid metabolism; Inositol phosphate metabolism; Riboflavin metabolism
